EMBL GEMs Desulfuromonas thiophila DSM 8987: Reactions with no subsystem
Organism: Desulfuromonas thiophila DSM 8987
7 reactions and 3 genes.

1. 3 hydroxyacyl CoA dehydratase  3 hydroxydodecanoyl CoA
   (S)-3-Hydroxydodecanoyl-CoA <=> H2O + Trans Dodec 2 enoyl CoA  (cytosol)

2. Flavodoxin reductase (NADPH), EC 1.19.1.1, 1.19.1.
   H+ + NADPH + Flavodoxin (oxidized) - obsolete => NADP+ + Flavodoxin (reduced) - obsolete  (cytosol)

3. Acetohydroxy acid isomeroreductase, EC 1.1.1.86
   (S)-2-Acetolactate + H+ + NADPH => (R)-2,3-Dihydroxy-3-methylbutanoate + NADP+  (cytosol)
   Genes: WP_092079149.1

4. Phosphoglycerate kinase
   3-Phospho-D-glyceroyl phosphate + ADP <=> 3-Phospho-D-glycerate + ATP  (cytosol)
   Genes: WP_092079157.1

5. SCYSSL
   2 Reduced glutathione + S-Sulfo-L-cysteine <=> L-Cysteine + Oxidized glutathione + H+ + Sulfite  (cytosol)

6. Cysteine lyase (nadph)
   L-Cysteine + H+ + NADPH => L-Alanine + Hydrogen sulfide + NADP+  (cytosol)
   Genes: WP_092077663.1

7. Biomass reaction
   0.000215957 10-Formyltetrahydrofolate + 0.497466 L-Alanine + 0.000215957 S-Adenosyl-L-methionine + 0.286451 L-Arginine + 0.233442 L-Asparagine + 0.233442 L-Aspartate + 52.4155 ATP + 0.00504062 Calcium + 0.00504062 Chloride + 0.000557809 CoA + 9.68419e-05 Co2+ + 0.129292 CTP + 0.000686609 Cu2+ + 0.0886878 L-Cysteine + 0.0253397 DATP + 0.0261638 DCTP + 0.0261638 DGTP + 0.0253397 DTTP + 0.000215957 FAD + 0.00650293 Fe2+ + 0.00756142 Fe3+ + 0.254849 L-Glutamine + 0.254849 L-Glutamate + 0.59329 Glycine + 0.208303 GTP + 47.0666 H2O + 0.0917461 L-Histidine + 0.281354 L-Isoleucine + 0.189029 Potassium + 0.436303 L-Leucine + 0.332324 L-Lysine + 0.148832 L-Methionine + 0.00840103 Magnesium + 0.000215957 5,10-Methylenetetrahydrofolate + 0.000669178 Mn2+ + 9.68419e-05 Menaquinol 8 + 0.00177318 NAD+ + 0.000432883 NADP+ + 0.179414 L-Phenylalanine + 0.214074 L-Proline + 0.000215957 Pyridoxal 5'-phosphate + 0.000215957 Riboflavin + 0.208977 L-Serine + 0.004201 Sulfate + 0.000215957 5,6,7,8-Tetrahydrofolate + 0.000215957 Thiamine diphosphate + 0.245675 L-Threonine + 0.0550478 L-Tryptophan + 0.133541 L-Tyrosine + 0.0968419 Undecaprenyl-diphospho-N-acetylmuramoyl-(N-acetylglucosamine)-L-ala-D-glu-meso-2,6-diaminopimeloyl-D-ala-D-ala + 0.139553 UTP + 0.409798 L-Valine + 0.000330231 Zinc => 52.2462 ADP + 52.2462 H+ + 52.242 Phosphate + 0.749462 Diphosphate  (cytosol)